Organism: Comamonas terrigena. Proteins placed by automatic annotation (unreviewed entries).

Sub-pathway: lipid IV(A) from (3R)-3-hydroxytetradecanoyl-[acyl-carrier-protein] and UDP-N-acetyl-alpha-D-glucosamine
Step 1 of 6: acyl-[acyl-carrier-protein]--UDP-N-acetylglucosamine O-acyltransferase (EC 2.3.1.129). Genes: lpxA (CRM82_09620, A0A2A7UU30)
  a (3R)-hydroxyacyl-[ACP] + UDP-N-acetyl-alpha-D-glucosamine = a UDP-3-O-[(3R)-3-hydroxyacyl]-N-acetyl-alpha-D-glucosamine + holo-[ACP] [RHEA:67812]
Step 2 of 6: UDP-3-O-acyl-N-acetylglucosamine deacetylase (EC 3.5.1.108). Genes: lpxC (CRM82_20660, A0A2A7V1A9)
  a UDP-3-O-[(3R)-3-hydroxyacyl]-N-acetyl-alpha-D-glucosamine + H2O = a UDP-3-O-[(3R)-3-hydroxyacyl]-alpha-D-glucosamine + acetate [RHEA:67816]
Step 4 of 6: UDP-2,3-diacylglucosamine diphosphatase (EC 3.6.1.54). Genes: lpxH (CRM82_09430, A0A2A7UU26)
  UDP-2-N,3-O-bis[(3R)-3-hydroxytetradecanoyl]-alpha-D-glucosamine + H2O = 2-N,3-O-bis[(3R)-3-hydroxytetradecanoyl]-alpha-D-glucosaminyl 1-phosphate + UMP + 2 H(+) [RHEA:25213]
Step 6 of 6: tetraacyldisaccharide 4'-kinase (EC 2.7.1.130). Genes: lpxK (CRM82_13420, A0A2A7UW85)
  a lipid A disaccharide + ATP = a lipid IVA + ADP + H(+) [RHEA:67840]

Pathway: lipid IV(A) biosynthesis (glycolipid biosynthesis) in Comamonas terrigena.
